# Protein biosynthesis > ribosome biogenesis > rRNA biosynthesis > post-transcriptional rRNA modification > methylation > C/D small nucleolar ribonucleoprotein (snoRNP) rRNA methylation complex

Organism: Punica granatum
Source: MapMan bin assignment (PLAZA 5.0)

Protein biosynthesis > ribosome biogenesis > rRNA biosynthesis > post-transcriptional rRNA modification > methylation > C/D small nucleolar ribonucleoprotein (snoRNP) rRNA methylation complex > methyltransferase component Nop1/fibrillarin (1):
PGR042G2966

Protein biosynthesis > ribosome biogenesis > rRNA biosynthesis > post-transcriptional rRNA modification > methylation > C/D small nucleolar ribonucleoprotein (snoRNP) rRNA methylation complex > snoRNP scaffold component Nop56 (1):
PGR044G2092

Protein biosynthesis > ribosome biogenesis > rRNA biosynthesis > post-transcriptional rRNA modification > methylation > C/D small nucleolar ribonucleoprotein (snoRNP) rRNA methylation complex > snoRNP scaffold component Nop58 (1):
PGR119G1634

Protein biosynthesis > ribosome biogenesis > rRNA biosynthesis > post-transcriptional rRNA modification > methylation > C/D small nucleolar ribonucleoprotein (snoRNP) rRNA methylation complex > component Snu13 (1):
PGR142G2863

Protein biosynthesis > ribosome biogenesis > rRNA biosynthesis > post-transcriptional rRNA modification > methylation > C/D small nucleolar ribonucleoprotein (snoRNP) rRNA methylation complex > auxiliary assembly component NUFIP (1):
- PGR044G1203

Identifier: 17.1.1.2.1.5
Parent bin: Protein biosynthesis > ribosome biogenesis > rRNA biosynthesis > post-transcriptional rRNA modification > methylation
Child terms with annotated genes: Protein biosynthesis > ribosome biogenesis > rRNA biosynthesis > post-transcriptional rRNA modification > methylation > C/D small nucleolar ribonucleoprotein (snoRNP) rRNA methylation complex > methyltransferase component Nop1/fibrillarin (1); Protein biosynthesis > ribosome biogenesis > rRNA biosynthesis > post-transcriptional rRNA modification > methylation > C/D small nucleolar ribonucleoprotein (snoRNP) rRNA methylation complex > snoRNP scaffold component Nop56 (1); Protein biosynthesis > ribosome biogenesis > rRNA biosynthesis > post-transcriptional rRNA modification > methylation > C/D small nucleolar ribonucleoprotein (snoRNP) rRNA methylation complex > snoRNP scaffold component Nop58 (1); Protein biosynthesis > ribosome biogenesis > rRNA biosynthesis > post-transcriptional rRNA modification > methylation > C/D small nucleolar ribonucleoprotein (snoRNP) rRNA methylation complex > component Snu13 (1); Protein biosynthesis > ribosome biogenesis > rRNA biosynthesis > post-transcriptional rRNA modification > methylation > C/D small nucleolar ribonucleoprotein (snoRNP) rRNA methylation complex > auxiliary assembly component NUFIP (1)
